Pathway: Folate biosynthesis - Sphingomonas psychrotolerans
KEGG pathway sphc00790
Organism: Sphingomonas psychrotolerans (Prokaryotes > Bacteria > Alphaproteobacteria > Sphingomonas)
Projected from a reference pathway through KEGG orthologs, so not all of it need apply to this organism.
Class: Metabolism > Metabolism of cofactors and vitamins

## Tetrahydrofolate biosynthesis, GTP => THF (module M00126, complete in this genome)
(1) GTP => Formamidopyrimidine nucleoside triphosphate. GTP + H2O <=> Formamidopyrimidine nucleoside triphosphate (R00428, EC 3.5.4.16). Catalysed by GTP cyclohydrolase IA: folE (CVN68_01015).
(2) Formamidopyrimidine nucleoside triphosphate => 2,5-Diaminopyrimidine nucleoside triphosphate. Formamidopyrimidine nucleoside triphosphate + H2O <=> 2,5-Diaminopyrimidine nucleoside triphosphate + Formate (R05046, EC 3.5.4.16). Catalysed by GTP cyclohydrolase IA: folE.
(3) 2,5-Diaminopyrimidine nucleoside triphosphate <=> 2,5-Diamino-6-(5'-triphosphoryl-3',4'-trihydroxy-2'-oxopentyl)-amino-4-oxopyrimidine (R05048, EC 3.5.4.16). Catalysed by GTP cyclohydrolase IA: folE.
(4) 2,5-Diamino-6-(5'-triphosphoryl-3',4'-trihydroxy-2'-oxopentyl)-amino-4-oxopyrimidine => 7,8-Dihydroneopterin 3'-triphosphate. 7,8-Dihydroneopterin 3'-triphosphate + H2O <=> 2,5-Diamino-6-(5'-triphosphoryl-3',4'-trihydroxy-2'-oxopentyl)-amino-4-oxopyrimidine (R04639, EC 3.5.4.16). Catalysed by GTP cyclohydrolase IA: folE.
(5) 7,8-Dihydroneopterin 3'-triphosphate => Dihydroneopterin phosphate. Reaction R04638. No gene is listed for this step.
(6) Dihydroneopterin phosphate => 7,8-Dihydroneopterin. Reaction R04621. No gene is listed for this step.
  Alternative to steps 5-6: 7,8-Dihydroneopterin 3'-triphosphate => 7,8-Dihydroneopterin. 7,8-Dihydroneopterin 3'-triphosphate + 3 H2O <=> 7,8-Dihydroneopterin + 3 Orthophosphate (R04620, EC 3.1.3.1). Catalysed by alkaline phosphatase: CVN68_17140; alkaline phosphatase D: CVN68_03010, CVN68_08140.
(7) 7,8-Dihydroneopterin => 6-(Hydroxymethyl)-7,8-dihydropterin. 7,8-Dihydroneopterin <=> Glycolaldehyde + 6-(Hydroxymethyl)-7,8-dihydropterin (R03504, EC 4.1.2.25). Catalysed by 7,8-dihydroneopterin aldolase/epimerase/oxygenase: CVN68_01005.
(8) 6-(Hydroxymethyl)-7,8-dihydropterin => 6-Hydroxymethyl-7,8-dihydropterin diphosphate. ATP + 6-(Hydroxymethyl)-7,8-dihydropterin <=> AMP + 6-Hydroxymethyl-7,8-dihydropterin diphosphate (R03503, EC 2.7.6.3). Catalysed by 2-amino-4-hydroxy-6-hydroxymethyldihydropteridine diphosphokinase: folK (CVN68_15130).
(9) From the product of step 7: 6-(Hydroxymethyl)-7,8-dihydropterin => Dihydropteroate. 6-(Hydroxymethyl)-7,8-dihydropterin + 4-Aminobenzoate <=> Dihydropteroate + H2O (R03066, EC 2.5.1.15). Catalysed by dihydropteroate synthase: folP (CVN68_16625).
(10) From the product of step 8: 6-Hydroxymethyl-7,8-dihydropterin diphosphate => Dihydropteroate. 6-Hydroxymethyl-7,8-dihydropterin diphosphate + 4-Aminobenzoate <=> Diphosphate + Dihydropteroate (R03067, EC 2.5.1.15). Catalysed by dihydropteroate synthase: folP.
(11) Dihydropteroate => Dihydrofolate. ATP + Dihydropteroate + L-Glutamate <=> ADP + Orthophosphate + Dihydrofolate (R02237, EC 6.3.2.12, 6.3.2.17). Catalysed by dihydrofolate synthase / folylpolyglutamate synthase: CVN68_05075.
(12) Dihydrofolate <=> Tetrahydrofolate. Tetrahydrofolate + NAD+ <=> Dihydrofolate + NADH + H+ (R00936, EC 1.5.1.3). Catalysed by dihydrofolate reductase: CVN68_12810. Alternatively: Tetrahydrofolate + NADP+ <=> Dihydrofolate + NADPH + H+ (R00939, EC 1.5.1.3). Catalysed by dihydrofolate reductase: CVN68_12810.

## Molybdenum cofactor biosynthesis, GTP => molybdenum cofactor (module M00880, complete in this genome)
(1) GTP => (8S)-3',8-Cyclo-7,8-dihydroguanosine 5'-triphosphate. GTP + S-Adenosyl-L-methionine + Reduced acceptor <=> (8S)-3',8-Cyclo-7,8-dihydroguanosine 5'-triphosphate + 5'-Deoxyadenosine + L-Methionine + Acceptor (R09394, EC 4.1.99.22). Catalysed by GTP 3',8-cyclase: moaA (CVN68_06460).
(2) (8S)-3',8-Cyclo-7,8-dihydroguanosine 5'-triphosphate => Precursor Z. (8S)-3',8-Cyclo-7,8-dihydroguanosine 5'-triphosphate + H2O <=> Precursor Z + Diphosphate (R11372, EC 4.6.1.17). Catalysed by cyclic pyranopterin monophosphate synthase: moaC (CVN68_06350).
(3) Precursor Z => Molybdopterin. Precursor Z + 2 Thiocarboxy-[sulfur-carrier protein] <=> Molybdopterin + 2 Sulfur-carrier protein (R09395, EC 2.8.1.12). Catalysed by molybdopterin synthase catalytic subunit: CVN68_21215.
(4) Molybdopterin => Adenylated molybdopterin. ATP + Molybdopterin <=> Diphosphate + Adenylated molybdopterin (R09726, EC 2.7.7.75). Catalysed by molybdopterin adenylyltransferase: moaB (CVN68_05455).
(5) Adenylated molybdopterin => Molybdoenzyme molybdenum cofactor. Adenylated molybdopterin + Molybdate <=> Molybdoenzyme molybdenum cofactor + AMP + H2O (R09735, EC 2.10.1.1). Catalysed by molybdopterin molybdotransferase: CVN68_06360.

## PreQ1 biosynthesis, GTP => 7-Aminomethyl-7-deazaguanine (module M00988, partly present)
(1) GTP => Formamidopyrimidine nucleoside triphosphate. Reaction R00428 (folE), as in step 1 of module M00126.
(2) Formamidopyrimidine nucleoside triphosphate => 2,5-Diaminopyrimidine nucleoside triphosphate. Reaction R05046 (folE), as in step 2 of module M00126.
(3) 2,5-Diaminopyrimidine nucleoside triphosphate => 2,5-Diamino-6-(5'-triphosphoryl-3',4'-trihydroxy-2'-oxopentyl)-amino-4-oxopyrimidine. Reaction R05048 (folE), as in step 3 of module M00126.
(4) 2,5-Diamino-6-(5'-triphosphoryl-3',4'-trihydroxy-2'-oxopentyl)-amino-4-oxopyrimidine => 7,8-Dihydroneopterin 3'-triphosphate. Reaction R04639 (folE), as in step 4 of module M00126.
(5) 7,8-Dihydroneopterin 3'-triphosphate => 6-Carboxy-5,6,7,8-tetrahydropterin. Reaction R09959. No gene is listed for this step.
(6) 6-Carboxy-5,6,7,8-tetrahydropterin => 7-Carboxy-7-carbaguanine. 6-Carboxy-5,6,7,8-tetrahydropterin <=> 7-Carboxy-7-carbaguanine + Ammonia (R10002, EC 4.3.99.3). Catalysed by 7-carboxy-7-deazaguanine synthase: queE (CVN68_10250).
(7) 7-Carboxy-7-carbaguanine => 7-Cyano-7-carbaguanine. 2 ATP + Ammonia + 7-Carboxy-7-carbaguanine <=> 2 AMP + 2 Diphosphate + 7-Cyano-7-carbaguanine (R09978, EC 6.3.4.20). Catalysed by 7-cyano-7-deazaguanine synthase: queC (CVN68_10255).
(8) 7-Cyano-7-carbaguanine => 7-Aminomethyl-7-carbaguanine. 7-Aminomethyl-7-carbaguanine + 2 NADP+ <=> 7-Cyano-7-carbaguanine + 2 NADPH + 2 H+ (R07605, EC 1.7.1.13). Catalysed by 7-cyano-7-deazaguanine reductase: CVN68_19420.

## Further reactions
  GTP => 2,5-Diamino-6-(5-phospho-D-ribosylamino)pyrimidin-4(3H)-one. GTP + 4 H2O <=> Formate + 2,5-Diamino-6-(5-phospho-D-ribosylamino)pyrimidin-4(3H)-one + 2 Orthophosphate (R00425, EC 3.5.4.25). Catalysed by GTP cyclohydrolase II: ribA (CVN68_15480); 3,4-dihydroxy 2-butanone 4-phosphate synthase / GTP cyclohydrolase II: ribB (CVN68_14710).
  7,8-Dihydroneopterin => 7,8-Dihydroxanthopterin. 7,8-Dihydroneopterin + Oxygen <=> 7,8-Dihydroxanthopterin + Formate + Glycolaldehyde (R11037, EC 1.13.11.81). Catalysed by 7,8-dihydroneopterin aldolase/epimerase/oxygenase: CVN68_01005.
  7,8-Dihydroneopterin <=> 7,8-Dihydromonapterin (R11073, EC 5.1.99.8). Catalysed by 7,8-dihydroneopterin aldolase/epimerase/oxygenase: CVN68_01005.
  4-(beta-D-Ribofuranosyl)aniline 5'-phosphate + 6-Hydroxymethyl-7,8-dihydropterin diphosphate => N-[(7,8-Dihydropterin-6-yl)methyl]-4-(beta-D-ribofuranosyl)aniline 5'-phosphate. 6-Hydroxymethyl-7,8-dihydropterin diphosphate + 4-(beta-D-Ribofuranosyl)aniline 5'-phosphate <=> N-[(7,8-Dihydropterin-6-yl)methyl]-4-(beta-D-ribofuranosyl)aniline 5'-phosphate + Diphosphate (R10339, EC 2.5.1.105). Catalysed by 7,8-dihydropterin-6-yl-methyl-4-(beta-D-ribofuranosyl)aminobenzene 5'-phosphate synthase: CVN68_19730.
  Dihydrofolate <=> Folate. Dihydrofolate + NAD+ <=> Folate + NADH + H+ (R02235, EC 1.5.1.3). Catalysed by dihydrofolate reductase: CVN68_12810.
  Folate => Tetrahydrofolate. Tetrahydrofolate + 2 NAD+ <=> Folate + 2 NADH + 2 H+ (R00937, EC 1.5.1.3). Catalysed by dihydrofolate reductase: CVN68_12810.
  Tetrahydrofolate <=> THF-L-glutamate. ATP + Tetrahydrofolate + L-Glutamate <=> ADP + Orthophosphate + THF-L-glutamate (R00942, EC 6.3.2.17). Catalysed by dihydrofolate synthase / folylpolyglutamate synthase: CVN68_05075.
  Folate => Tetrahydrofolate. Tetrahydrofolate + 2 NADP+ <=> Folate + 2 NADPH + 2 H+ (R00940, EC 1.5.1.3). Catalysed by dihydrofolate reductase: CVN68_12810.
  Dihydrofolate <=> Folate. Dihydrofolate + NADP+ <=> Folate + NADPH + H+ (R02236, EC 1.5.1.3). Catalysed by dihydrofolate reductase: CVN68_12810.
  Tetrahydrobiopterin => 4a-Hydroxytetrahydrobiopterin. L-Phenylalanine + Tetrahydrobiopterin + Oxygen <=> L-Tyrosine + 4a-Hydroxytetrahydrobiopterin (R07211, EC 1.14.16.1). Catalysed by phenylalanine-4-hydroxylase: CVN68_18195.
  4a-Hydroxytetrahydrobiopterin => Dihydrobiopterin. 4a-Hydroxytetrahydrobiopterin <=> Dihydrobiopterin + H2O (R04734, EC 4.2.1.96). Catalysed by 4a-hydroxytetrahydrobiopterin dehydratase: CVN68_16020.
  7,8-Dihydrobiopterin => Tetrahydrobiopterin. Tetrahydrobiopterin + NADP+ <=> 7,8-Dihydrobiopterin + NADPH + H+ (R11765, EC 1.5.1.3). Catalysed by dihydrofolate reductase: CVN68_12810.
  Molybdoenzyme molybdenum cofactor => Guanylyl molybdenum cofactor. Molybdoenzyme molybdenum cofactor + GTP <=> Guanylyl molybdenum cofactor + Diphosphate (R11581, EC 2.7.7.77). Catalysed by molybdenum cofactor guanylyltransferase: CVN68_01870.
  Molybdoenzyme molybdenum cofactor => Cytidylyl molybdenum cofactor. Molybdoenzyme molybdenum cofactor + CTP <=> Cytidylyl molybdenum cofactor + Diphosphate (R11582, EC 2.7.7.76). Catalysed by molybdenum cofactor cytidylyltransferase: CVN68_18225.
  Chorismate => 4-Amino-4-deoxychorismate. Chorismate + L-Glutamine <=> 4-Amino-4-deoxychorismate + L-Glutamate (R01716, EC 2.6.1.85). Catalysed by para-aminobenzoate synthetase / 4-amino-4-deoxychorismate lyase: pabB (CVN68_14795).
  4-Amino-4-deoxychorismate => 4-Aminobenzoate. 4-Amino-4-deoxychorismate <=> 4-Aminobenzoate + Pyruvate (R05553, EC 4.1.3.38). Catalysed by para-aminobenzoate synthetase / 4-amino-4-deoxychorismate lyase: pabB.
  THF-polyglutamate <=> THF-polyglutamate. ATP + THF-polyglutamate(n) + L-Glutamate <=> ADP + Orthophosphate + THF-polyglutamate(n+1) (R04241, EC 6.3.2.17). Catalysed by dihydrofolate synthase / folylpolyglutamate synthase: CVN68_05075.

## Compounds on the reference map, across all species
GTP; Tetrahydrofolate; 5-Phospho-alpha-D-ribose 1-diphosphate; 4-Hydroxybenzoate; Chorismate; Glycolaldehyde; Dihydrobiopterin; Tetrahydrobiopterin; Dihydrofolate; Folate; 4-Aminobenzoate; Sepiapterin; Dihydropteroate; 5,6,7,8-Tetrahydromethanopterin; 6-(Hydroxymethyl)-7,8-dihydropterin; 2,5-Diamino-6-(5-phospho-D-ribosylamino)pyrimidin-4(3H)-one; Pyrimidodiazepine; 7,8-Dihydrobiopterin; THF-polyglutamate; 6-Pyruvoyltetrahydropterin; 6-Lactoyl-5,6,7,8-tetrahydropterin; 6-Hydroxymethyl-7,8-dihydropterin diphosphate; 7,8-Dihydroneopterin; 7,8-Dihydroneopterin 3'-triphosphate; Formamidopyrimidine nucleoside triphosphate; 2,5-Diaminopyrimidine nucleoside triphosphate; Molybdopterin; Dihydroneopterin phosphate; Neopterin; 7,8-Dihydromethanopterin; 2,5-Diamino-6-(5'-triphosphoryl-3',4'-trihydroxy-2'-oxopentyl)-amino-4-oxopyrimidine; Biopterin; THF-L-glutamate; 4-Amino-4-deoxychorismate; 4a-Hydroxytetrahydrobiopterin; 7-Cyano-7-carbaguanine; 7-Aminomethyl-7-carbaguanine; Molybdoenzyme molybdenum cofactor; Precursor Z; Tetrahydrosarcinapterin; Adenylated molybdopterin; Guanylyl molybdenum cofactor; 6-Carboxy-5,6,7,8-tetrahydropterin; 7-Carboxy-7-carbaguanine; L-threo-Tetrahydrobiopterin; 4-(beta-D-Ribofuranosyl)aniline 5'-phosphate; N-[(7,8-Dihydropterin-6-yl)methyl]-4-(beta-D-ribofuranosyl)aniline 5'-phosphate; 7,8-Dihydroneopterin 2'-phosphate; 7,8-Dihydroneopterin 2',3'-cyclic phosphate; 5,6,7,8-Tetrahydromonapterin; 7,8-Dihydromonapterin; 7,8-Dihydroxanthopterin; 7,8-Dihydromonapterin 3'-triphosphate; 4-(beta-D-Ribofuranosyl)phenol 5'-phosphate; (8S)-3',8-Cyclo-7,8-dihydroguanosine 5'-triphosphate; Cytidylyl molybdenum cofactor; Thio-molybdenum cofactor; 6-(1'-Hydroxy-2'-oxopropyl)-tetrahydropterin

## Modules complete in this genome
  Tetrahydrofolate biosynthesis, GTP => THF (M00126)
  Molybdenum cofactor biosynthesis, GTP => molybdenum cofactor (M00880)

## Related pathways
  Purine metabolism; Benzoate degradation; Phenylalanine, tyrosine and tryptophan biosynthesis; One carbon pool by folate; Methane metabolism
